L-arginine biosynthesis in Sphingobacterium spiritivorum ATCC 33861

Class: Amino-acid biosynthesis. Proteins placed by automatic annotation (unreviewed entries).

Sub-pathway: N(2)-acetyl-L-ornithine from L-glutamate
Step 2 of 4: acetylglutamate kinase (EC 2.7.2.8). Genes: argB (HMPREF0766_10431, D7VHG2)
  N-acetyl-L-glutamate + ATP = N-acetyl-L-glutamyl 5-phosphate + ADP [RHEA:14629]
Step 3 of 4: N-acetyl-gamma-glutamyl-phosphate reductase (EC 1.2.1.38). Genes: argC (HMPREF0766_10392, D7VHC3)
  N-acetyl-L-glutamate 5-semialdehyde + phosphate + NADP(+) = N-acetyl-L-glutamyl 5-phosphate + NADPH + H(+) [RHEA:21588]

Sub-pathway: carbamoyl phosphate from bicarbonate
Step 1 of 1: carbamoyl-phosphate synthase (glutamine-hydrolyzing) (EC 6.3.5.5). Genes: carA (HMPREF0766_12901, D7VPI1)
  hydrogencarbonate + L-glutamine + 2 ATP + H2O = carbamoyl phosphate + L-glutamate + 2 ADP + phosphate + 2 H(+) [RHEA:18633]
  L-glutamine + H2O = L-glutamate + NH4(+) [RHEA:15889]

Sub-pathway: L-arginine from L-ornithine and carbamoyl phosphate
Step 3 of 3: argininosuccinate lyase (EC 4.3.2.1). Genes: argH (HMPREF0766_10371, D7VHA2)
  2-(N(omega)-L-arginino)succinate = fumarate + L-arginine [RHEA:24020]

Not placed at a step:
Member: N-succinylornithine carbamoyltransferase (EC 2.1.3.11). Genes: argF (HMPREF0766_10432, D7VHG3)
  N(2)-succinyl-L-ornithine + carbamoyl phosphate = N(2)-succinyl-L-citrulline + phosphate + H(+) [RHEA:25884]
Other members. Genes: argG (HMPREF0766_10393, D7VHC4)
